Ubiquinone biosynthesis in Clostridium colinum DSM 6011

Genome GCF_940677205.1 (Clostridia); 1 of 9 orthologous groups present.

- UbiG, 2-polyprenyl-6-hydroxyphenol methylase (COG2227; EC 2.1.1.222): NBW53_RS01345 (WP_250278333.1, 251 aa)
Not found in this genome: UbiC (COG3161), UbiA (COG0382), UbiD (COG0043), UbiX (COG0163), UbiH (COG0654), AarF (COG0661), COQ7 (COG2941), COQ4 (COG5031)
